A KEGG organism pathway
Organism: Xenorhabdus budapestensis (Prokaryotes > Bacteria > Enterobacteria > Xenorhabdus)
Derived from the reference map by orthology, which does not show that the pathway is active here.

[Reactions]
- Cyclohexane-1-carboxylate => trans-4-Hydroxycyclohexanecarboxylate. Cyclohexane-1-carboxylate + 2 Reduced ferredoxin + Oxygen + 2 H+ <=> trans-4-Hydroxycyclohexanecarboxylate + 2 Oxidized ferredoxin + H2O (R13327, EC 1.14.15.40). Catalysed by ferredoxin, 2Fe-2S: fdx (HGO23_06945).
- 2-Hydroxymuconate <=> gamma-Oxalocrotonate (R03966, EC 5.3.2.6). Catalysed by 4-oxalocrotonate tautomerase: HGO23_01160.
- 3-Oxoadipyl-CoA => Succinyl-CoA + Acetyl-CoA. Succinyl-CoA + Acetyl-CoA <=> CoA + 3-Oxoadipyl-CoA (R00829, EC 2.3.1.16). Catalysed by acetyl-CoA acyltransferase: fadA (HGO23_03860), fadI (HGO23_07380).
- 4-Hydroxybenzoyl-CoA => 4-Hydroxybenzoate. 4-Hydroxybenzoyl-CoA + H2O <=> 4-Hydroxybenzoate + CoA (R01301, EC 3.1.2.23). Catalysed by 4-hydroxybenzoyl-CoA thioesterase: HGO23_11085.
- 3-Hydroxypimeloyl-CoA => 3-Oxopimeloyl-CoA. 3-Hydroxypimeloyl-CoA + NAD+ <=> 3-Oxopimeloyl-CoA + NADH + H+ (R05305, EC 1.1.1.35). Catalysed by 3-hydroxyacyl-CoA dehydrogenase / enoyl-CoA hydratase / 3-hydroxybutyryl-CoA epimerase: fadJ (HGO23_07385); 3-hydroxyacyl-CoA dehydrogenase / enoyl-CoA hydratase / 3-hydroxybutyryl-CoA epimerase / enoyl-CoA isomerase: fadB (HGO23_03865).
- 3-Oxopimeloyl-CoA => Glutaryl-CoA. 3-Oxopimeloyl-CoA + CoA <=> Glutaryl-CoA + Acetyl-CoA (R05586, EC 2.3.1.16). Catalysed by acetyl-CoA acyltransferase: fadA, fadI.
- Crotonoyl-CoA => (S)-3-Hydroxybutanoyl-CoA. (S)-3-Hydroxybutanoyl-CoA <=> Crotonoyl-CoA + H2O (R03026, EC 4.2.1.17). Catalysed by enoyl-CoA hydratase: HGO23_00635; 3-hydroxyacyl-CoA dehydrogenase / enoyl-CoA hydratase / 3-hydroxybutyryl-CoA epimerase: fadJ; 3-hydroxyacyl-CoA dehydrogenase / enoyl-CoA hydratase / 3-hydroxybutyryl-CoA epimerase / enoyl-CoA isomerase: fadB.
- (S)-3-Hydroxybutanoyl-CoA => Acetoacetyl-CoA. (S)-3-Hydroxybutanoyl-CoA + NADP+ <=> Acetoacetyl-CoA + NADPH + H+ (R01976, EC 1.1.1.157). Catalysed by 3-hydroxybutyryl-CoA dehydrogenase: HGO23_00625, HGO23_07145.
- Acetoacetyl-CoA => Acetyl-CoA. 2 Acetyl-CoA <=> CoA + Acetoacetyl-CoA (R00238, EC 2.3.1.16). Catalysed by acetyl-CoA acyltransferase: fadA, fadI.
- Glutaconyl-1-CoA => Crotonoyl-CoA. Glutaconyl-1-CoA <=> Crotonoyl-CoA + CO2 (R03028, EC 1.3.8.6, 7.2.4.5). Catalysed by glutaconyl-CoA/methylmalonyl-CoA decarboxylase subunit gamma: HGO23_10830.

[Compounds on the reference map, across all species]
Pyruvate; Acetyl-CoA; Oxaloacetate; Acetaldehyde; Catechol; Succinyl-CoA; Phenol; 4-Hydroxybenzoate; Benzoate; 2,3-Dihydroxybenzoate; 3,4-Dihydroxybenzoate; Acetoacetyl-CoA; Benzoyl-CoA; Glutaryl-CoA; Hydroquinone; 3-Hydroxybenzoate; 2-Hydroxy-2,4-pentadienoate; 2,5-Dihydroxybenzoate; 2-Hydroxymuconate semialdehyde; 3-Oxoadipate; Crotonoyl-CoA; Pimeloyl-CoA; (S)-3-Hydroxybutanoyl-CoA; 3-Carboxy-cis,cis-muconate; 2-Carboxy-2,5-dihydro-5-oxofuran-2-acetate; Benzene; Resorcinol; 2-Maleylacetate; 3-Oxoadipyl-CoA; Glutaconyl-1-CoA; cis,cis-Muconate; 2-Hydroxymuconate; 4-Methoxybenzoate; Benzene-1,2,4-triol; 4-Hydroxybenzoyl-CoA; gamma-Oxalocrotonate; 2-Oxo-2,3-dihydrofuran-5-acetate; 4-Hydroxy-2-oxopentanoate; 2-Pyrone-4,6-dicarboxylate; 3-Hydroxy-cis,cis-muconate; 4-Oxocyclohexanecarboxylate; cis-1,2-Dihydrobenzene-1,2-diol; 4-Carboxy-4-hydroxy-2-oxoadipate; (1E,3E)-4-Hydroxybuta-1,3-diene-1,2,4-tricarboxylate; trans-4-Hydroxycyclohexanecarboxylate; (1E)-4-Oxobut-1-ene-1,2,4-tricarboxylate; 3-Carboxy-2-hydroxymuconate semialdehyde; 4-Carboxy-2-hydroxymuconate semialdehyde; 3-Carboxy-2,5-dihydro-5-oxofuran-2-acetate; 2-Hydroxy-2-hydropyrone-4,6-dicarboxylate; Parapyruvate; 4-Methylene-2-oxoglutarate; (1R,6S)-1,6-Dihydroxycyclohexa-2,4-diene-1-carboxylate; Cyclohexa-1,5-diene-1-carbonyl-CoA; 2-Aminobenzenesulfonate; 3-Sulfocatechol; 3-Hydroxypimeloyl-CoA; 3-Oxopimeloyl-CoA; 6-Carboxyhex-2-enoyl-CoA; 6-Hydroxycyclohex-1-ene-1-carbonyl-CoA; Cyclohexa-2,5-diene-1-carbonyl-CoA; Cyclohexa-1,4-diene-1-carbonyl-CoA; Cyclohex-1-ene-1-carbonyl-CoA; 2-Hydroxycyclohexane-1-carbonyl-CoA; 2-Oxocyclohexane-1-carbonyl-CoA; 6-Oxocyclohex-1-ene-1-carbonyl-CoA; Cyclohexane-1-carboxylate; Cyclohexane-1-carbonyl-CoA; 5-Carboxy-2-pentenoyl-CoA; (S)-5-Oxo-2,5-dihydrofuran-2-acetate; 3,4-Didehydroadipyl-CoA; 3,4-Didehydroadipyl-CoA semialdehyde; 2,3-Epoxy-2,3-dihydrobenzoyl-CoA; 2,6-Dihydroxybenzoate; cis-4-Hydroxycyclohexane-1-carboxylate; 4-Oxocyclohex-2-ene-1-carboxylate; 4-Oxocyclohex-2,5-dienecarboxylate

This pathway is Benzoate degradation - Xenorhabdus budapestensis.
KEGG pathway xbu00362
Class: Metabolism > Xenobiotics biodegradation and metabolism

[Related pathways]
- Glycolysis / Gluconeogenesis; Citrate cycle (TCA cycle); Tyrosine metabolism; Phenylalanine metabolism; Aminobenzoate degradation; Folate biosynthesis
